MapMan bin: Cell cycle organisation > mitosis and meiosis > sister chromatid separation > spindle assembly checkpoint machinery > checkpoint protein (RAD17)
Species: Aquilegia oxysepala
Database: MapMan bin assignment (PLAZA 5.0)
Identifier: 13.3.4.5.8
Parent bin: Cell cycle organisation > mitosis and meiosis > sister chromatid separation > spindle assembly checkpoint machinery

Genes assigned to this bin (1):
- Aqoxy6G00193
